Urea degradation in Isoptericola jiangsuensis

Class: Nitrogen metabolism. Proteins placed by automatic annotation (unreviewed entries).

Sub-pathway: CO(2) and NH(3) from urea (urease route)
Step 1 of 1: urease (EC 3.5.1.5). Genes: ureC (ATJ88_0909, A0A2A9EU33)
  urea + 2 H2O + H(+) = hydrogencarbonate + 2 NH4(+) [RHEA:20557]
